AGORA2 Neofamilia massiliensis DSM 100639: NAD metabolism
Organism: Neofamilia massiliensis DSM 100639
13 reactions and 11 genes.
Reactions are grouped by the subsystem they have in other AGORA2 strains.

reaction | equation | compartment | EC | gene rule | PMID
NAD Kinase | ATP + NAD+ => ADP + H+ + NADP+ | cytoplasm | 2.7.1.23 | BN2667_RS06570 | -
NAD kinase (dTTP) | dTTP + NAD+ => dTDP + H+ + NADP+ | cytoplasm | 2.7.1.23 | BN2667_RS06570 | -
nicotinamide-nucleotide adenylyltransferase | ATP + H+ + NMN => NAD+ + Diphosphate | cytoplasm | 2.7.7.1, 2.7.7.18 | BN2667_RS03755 | -
NADH peroxidase | Hydrogen peroxide + H+ + NADH => 2 H2O + NAD+ | cytoplasm | - | BN2667_RS08590 | -
Purine-Nucleoside Phosphorylase | phosphate + N-Ribosylnicotinamide <=> H+ + Nicotinamide + alpha-D-Ribose 1-phosphate | cytoplasm | 2.4.2.-, 2.4.2.1 | BN2667_RS04280 | -
nicotinamidase | H2O + Nicotinamide => Nicotinate + Ammonium | cytoplasm | 3.5.1.19 | BN2667_RS05760 | -
nicotinic acid mononucleotide pyrophosphorylase | ATP + H2O + Nicotinate + 5-Phospho-alpha-D-ribose 1-diphosphate => ADP + Nicotinate D-ribonucleotide + phosphate + Diphosphate | cytoplasm | 6.3.4.21 | BN2667_RS04655 | -
Nicotinate-Nucleotide Adenylyltransferase | ATP + H+ + Nicotinate D-ribonucleotide => Deamino-NAD+ + Diphosphate | cytoplasm | 2.7.7.1, 2.7.7.18 | BN2667_RS03755 | -
NAD synthase (nh3) | ATP + Deamino-NAD+ + Ammonium => AMP + H+ + NAD+ + Diphosphate | cytoplasm | 6.3.1.5, 6.3.5.1 | BN2667_RS03215 | -
Nicotinate-nucleotide dimethylbenzimidazole phosphoribosyltransferase | 5,6-Dimethylbenzimidazole + Nicotinate D-ribonucleotide => N1-(5-Phospho-alpha-D-ribosyl)-5,6-dimethylbenzimidazole + H+ + Nicotinate | cytoplasm | 2.4.2.21 | BN2667_RS07010 | -
NAPRTase | H+ + Nicotinate + 5-Phospho-alpha-D-ribose 1-diphosphate => Nicotinate D-ribonucleotide + Diphosphate | cytoplasm | 2.4.2.11 | BN2667_RS04655 | -
Nicotinate D-Ribonucleotide Phosphohydrolase | H2O + Nicotinate D-ribonucleotide => Nicotinate D-ribonucleoside + phosphate | cytoplasm | 3.1.3.-, 3.1.3.5 | BN2667_RS07145 or BN2667_RS08985 or BN2667_RS06530 | -
nucleotide phosphatase | H+ + Nicotinate + alpha-D-Ribose 1-phosphate <=> Nicotinate D-ribonucleoside + phosphate | cytoplasm | 2.4.2.1 | BN2667_RS04280 | -

Genes: BN2667_RS06570, BN2667_RS03215, BN2667_RS04655, BN2667_RS03755, BN2667_RS05760, BN2667_RS07010, BN2667_RS04280, BN2667_RS08590, BN2667_RS07145, BN2667_RS08985, BN2667_RS06530